Glyoxylate cycle in Thermostaphylospora chromogena

Class: Carbohydrate metabolism. Proteins placed by automatic annotation (unreviewed entries).

Sub-pathway: (S)-malate from isocitrate
Step 2 of 2: malate synthase (EC 2.3.3.9). Genes: SAMN04489764_3068 (A0A1H1FMC4)
  glyoxylate + acetyl-CoA + H2O = (S)-malate + CoA + H(+) [RHEA:18181]
